Pathway: O-Antigen nucleotide sugar biosynthesis - Thiorhodovibrio winogradskyi
KEGG pathway twg00541
Organism: Thiorhodovibrio winogradskyi (Prokaryotes > Bacteria > other Gammaproteobacteria > Thiorhodovibrio)
Derived from the reference map by orthology, which does not show that the pathway is active here.
Class: Metabolism > Glycan biosynthesis and metabolism

The O-antigen is a repetitive glycan polymer with a repeat unit of two to six sugar residues, and comprises the outermost and immunogenic domain of the lipopolysaccharide (map00540). Most of the sugar residues are derived from nucleotide sugars and the genes for their biosynthesis seem to be well conserved among Gram-negative bacterial species. They include UDP-sugars synthesized from Glc-1P via UDP-Glc or from GlcNAc-1P via UDP-GlcNAc, GDP-sugars synthesized from Fru-6P via GDP-Man, and dTDP-sugars and CDP-sugars synthesized from Glc-1P via dTDP-Glc and CDP-Glc, respectively. CMP-sugars are also synthesized from UDP-GlcNAc. The O-antigen nucleotide sugar biosynthesis genes often form gene clusters with glycosyltransferase genes and other processing genes such as for translocation and polymerization.

dTDP-L-Rha biosynthesis, Glc-1P => dTDP-L-Rha (module M00793, complete in this genome)
(1) D-Glucose 1-phosphate => dTDP-glucose. dTTP + D-Glucose 1-phosphate <=> Diphosphate + dTDP-glucose (R02328, EC 2.7.7.24). Catalysed by glucose-1-phosphate thymidylyltransferase: rmlA2 (Thiowin_02266).
(2) dTDP-glucose => dTDP-4-oxo-6-deoxy-D-glucose. dTDP-glucose <=> dTDP-4-oxo-6-deoxy-D-glucose + H2O (R06513, EC 4.2.1.46). Catalysed by dTDP-glucose 4,6-dehydratase: rffG_1 (Thiowin_02267).
(3) dTDP-4-oxo-6-deoxy-D-glucose <=> dTDP-4-dehydro-beta-L-rhamnose (R06514, EC 5.1.3.13). Catalysed by dTDP-4-dehydrorhamnose 3,5-epimerase: rmlC (Thiowin_00244), rfbC (Thiowin_02265).
(4) dTDP-4-dehydro-beta-L-rhamnose => dTDP-L-rhamnose. dTDP-L-rhamnose + NADP+ <=> dTDP-4-dehydro-beta-L-rhamnose + NADPH + H+ (R02777, EC 1.1.1.133). Catalysed by dTDP-4-dehydrorhamnose reductase: rfbD (Thiowin_02151).

GDP-L-Fuc biosynthesis, GDP-Man => GDP-L-Fuc (module M01016, complete in this genome)
(1) GDP-mannose => GDP-4-dehydro-6-deoxy-D-mannose. GDP-mannose <=> GDP-4-dehydro-6-deoxy-D-mannose + H2O (R00888, EC 4.2.1.47). Catalysed by GDPmannose 4,6-dehydratase: gmd_1 (Thiowin_00156), gmd_5 (Thiowin_00223), gmd_6 (Thiowin_00497), gmd_7 (Thiowin_03941), gmd_8 (Thiowin_05066).
(2) GDP-4-dehydro-6-deoxy-D-mannose => GDP-L-fucose. GDP-L-fucose + NADP+ <=> GDP-4-dehydro-6-deoxy-D-mannose + NADPH + H+ (R05692, EC 1.1.1.271). Catalysed by GDP-L-fucose synthase: fcl_1 (Thiowin_00153), fcl_4 (Thiowin_04574), fcl_5 (Thiowin_05031).

UDP-GalNAcA biosynthesis, UDP-GlcNAc => UDP-GalNAcA (module M01036, partly present)
(1) UDP-N-acetyl-alpha-D-glucosamine => UDP-N-acetyl-2-amino-2-deoxy-D-glucuronate. UDP-N-acetyl-alpha-D-glucosamine + 2 NAD+ + H2O <=> UDP-N-acetyl-2-amino-2-deoxy-D-glucuronate + 2 NADH + 2 H+ (R00421, EC 1.1.1.136). Catalysed by UDP-N-acetyl-D-glucosamine dehydrogenase: wbpA_1 (Thiowin_04097), wbpA_2 (Thiowin_04579).
(2) UDP-N-acetyl-2-amino-2-deoxy-D-glucuronate <=> UDP-N-acetyl-D-galactosaminuronic acid (R08706, EC 5.1.3.45). Catalysed by UDP-N-acetylglucosamine/UDP-N-acetyl-alpha-D-glucosaminouronate 4-epimerase: Thiowin_04513.
(3) From the substrate of step 1: UDP-N-acetyl-alpha-D-glucosamine <=> UDP-N-acetyl-D-galactosamine (R00418, EC 5.1.3.7). Catalysed by UDP-N-acetylglucosamine/UDP-N-acetyl-alpha-D-glucosaminouronate 4-epimerase: Thiowin_04513.
(4) UDP-N-acetyl-D-galactosamine => UDP-N-acetyl-D-galactosaminuronic acid. Reaction R06894. No gene is listed for this step.

UDP-ManNAc3NAcA biosynthesis, UDP-GlcNAc => UDP-ManNAc3NAcA (module M01035, partly present)
(1) UDP-N-acetyl-alpha-D-glucosamine => UDP-N-acetyl-2-amino-2-deoxy-D-glucuronate. Reaction R00421 (wbpA_1, wbpA_2), as in step 1 of module M01036.
(2) UDP-N-acetyl-2-amino-2-deoxy-D-glucuronate => UDP-2-acetamido-2-deoxy-alpha-D-ribo-hex-3-uluronate. Reaction R10140. No gene is listed for this step.
(3) UDP-2-acetamido-2-deoxy-alpha-D-ribo-hex-3-uluronate => UDP-2-acetamido-3-amino-2,3-dideoxy-alpha-D-glucuronate. UDP-2-acetamido-2-deoxy-alpha-D-ribo-hex-3-uluronate + L-Glutamate <=> UDP-2-acetamido-3-amino-2,3-dideoxy-alpha-D-glucuronate + 2-Oxoglutarate (R10141, EC 2.6.1.98). Catalysed by UDP-2-acetamido-2-deoxy-ribo-hexuluronate aminotransferase: wbpE (Thiowin_00802).
(4) UDP-2-acetamido-3-amino-2,3-dideoxy-alpha-D-glucuronate => UDP-2,3-diacetamido-2,3-dideoxy-alpha-D-glucuronate. Acetyl-CoA + UDP-2-acetamido-3-amino-2,3-dideoxy-alpha-D-glucuronate <=> CoA + UDP-2,3-diacetamido-2,3-dideoxy-alpha-D-glucuronate (R10100, EC 2.3.1.201). Catalysed by UDP-2-acetamido-3-amino-2,3-dideoxy-glucuronate N-acetyltransferase: wbpD_2 (Thiowin_03345), wbpD_3 (Thiowin_03356), wbpD_4 (Thiowin_03362), wbpD_5 (Thiowin_03365).
(5) UDP-2,3-diacetamido-2,3-dideoxy-alpha-D-glucuronate => UDP-2,3-diacetamido-2,3-dideoxy-alpha-D-mannuronate. Reaction R09600. No gene is listed for this step.

UDP-QuiNAc biosynthesis, UDP-GlcNAc => UDP-QuiNAc (module M01009, partly present)
(1) UDP-N-acetyl-alpha-D-glucosamine => UDP-2-acetamido-4-dehydro-2,6-dideoxyglucose. Reaction R10266. No gene is listed for this step.
(2) UDP-2-acetamido-4-dehydro-2,6-dideoxyglucose => UDP-2-acetamido-2,6-dideoxy-alpha-D-glucose. UDP-2-acetamido-4-dehydro-2,6-dideoxyglucose + NADPH + H+ <=> UDP-2-acetamido-2,6-dideoxy-alpha-D-glucose + NADP+ (R12556, EC 1.1.1.426). Catalysed by UDP-N-acetyl-alpha-D-quinovosamine dehydrogenase: Thiowin_01884. Alternatively: UDP-2-acetamido-4-dehydro-2,6-dideoxyglucose + NADH + H+ <=> UDP-2-acetamido-2,6-dideoxy-alpha-D-glucose + NAD+ (R12760, EC 1.1.1.426). Catalysed by UDP-N-acetyl-alpha-D-quinovosamine dehydrogenase: Thiowin_01884.

Further reactions
- UDP-glucose => UDP-glucuronate. UDP-glucose + H2O + 2 NAD+ <=> UDP-glucuronate + 2 NADH + 2 H+ (R00286, EC 1.1.1.22). Catalysed by UDPglucose 6-dehydrogenase: tuaD (Thiowin_01682).
- CDP-4-dehydro-6-deoxy-D-glucose => CDP-4-dehydro-3,6-dideoxy-D-glucose. CDP-4-dehydro-3,6-dideoxy-D-glucose + NAD+ + H2O <=> CDP-4-dehydro-6-deoxy-D-glucose + NADH + H+ (R03391, EC 1.17.1.1). Catalysed by CDP-4-dehydro-6-deoxyglucose reductase, E3: ascD (Thiowin_03623).
- CDP-4-dehydro-6-deoxy-D-glucose => CDP-4-dehydro-3,6-dideoxy-D-glucose. CDP-4-dehydro-3,6-dideoxy-D-glucose + NADP+ + H2O <=> CDP-4-dehydro-6-deoxy-D-glucose + NADPH + H+ (R03392, EC 1.17.1.1). Catalysed by CDP-4-dehydro-6-deoxyglucose reductase, E3: ascD.
- dTDP-4-oxo-6-deoxy-D-glucose => dTDP-4-amino-4,6-dideoxy-D-galactose. dTDP-4-amino-4,6-dideoxy-D-galactose + 2-Oxoglutarate <=> dTDP-4-oxo-6-deoxy-D-glucose + L-Glutamate (R04438, EC 2.6.1.59). Catalysed by dTDP-4-amino-4,6-dideoxygalactose transaminase: arnB_1 (Thiowin_02746).
- D-Mannose 1-phosphate <=> GDP-mannose. GTP + D-Mannose 1-phosphate <=> Diphosphate + GDP-mannose (R00885, EC 2.7.7.13). Catalysed by mannose-1-phosphate guanylyltransferase / mannose-6-phosphate isomerase: algA (Thiowin_02993).
- D-Glucose 1-phosphate <=> UDP-glucose. UTP + D-Glucose 1-phosphate <=> Diphosphate + UDP-glucose (R00289, EC 2.7.7.9). Catalysed by UTP--glucose-1-phosphate uridylyltransferase: gtaB (Thiowin_00827).
- N-Acetyl-alpha-D-glucosamine 1-phosphate => UDP-N-acetyl-alpha-D-glucosamine. UTP + N-Acetyl-alpha-D-glucosamine 1-phosphate <=> Diphosphate + UDP-N-acetyl-alpha-D-glucosamine (R00416, EC 2.7.7.23). Catalysed by bifunctional UDP-N-acetylglucosamine pyrophosphorylase / glucosamine-1-phosphate N-acetyltransferase: glmU (Thiowin_02822).

Other genes on the map
- galE (Thiowin_01147): UDP-glucose 4-epimerase [K01784; EC 5.1.3.2]
- rffG_2 (Thiowin_04433): dTDP-glucose 4,6-dehydratase 2 [K08679; EC 5.1.3.6]
- glmM_2 (Thiowin_03914): Phosphoglucosamine mutase [K01840; EC 5.4.2.8]

Compounds on the reference map, across all species
UDP-glucose; UDP-N-acetyl-alpha-D-glucosamine; UDP-alpha-D-galactose; D-Fructose 6-phosphate; GDP-mannose; D-Glucose 1-phosphate; CMP-N-acetylneuraminate; UDP-glucuronate; UDP-N-acetyl-D-galactosamine; N-Acetylneuraminate; D-Mannose 6-phosphate; GDP-L-fucose; CDP-glucose; UDP-D-galacturonate; D-Mannose 1-phosphate; N-Acetyl-D-mannosamine; dTDP-4-dehydro-beta-L-rhamnose; dTDP-glucose; UDP-N-acetyl-D-mannosamine; CDP-4-dehydro-6-deoxy-D-glucose; GDP-4-dehydro-6-deoxy-D-mannose; CDP-abequose; UDP-L-iduronate; GDP-6-deoxy-D-talose; GDP-6-deoxy-D-mannose; dTDP-6-deoxy-beta-L-talose; dTDP-L-rhamnose; CDP-3,6-dideoxy-D-glucose; CDP-3,6-dideoxy-D-mannose; UDP-alpha-D-galactofuranose; dTDP-4-amino-4,6-dideoxy-D-glucose; CDP-4-dehydro-3,6-dideoxy-D-glucose; dTDP-4-amino-4,6-dideoxy-D-galactose; N-Acetyl-alpha-D-glucosamine 1-phosphate; UDP-N-acetyl-2-amino-2-deoxy-D-glucuronate; UDP-2-acetamido-4-dehydro-2,6-dideoxyglucose; UDP-2-acetamido-4-amino-2,4,6-trideoxy-alpha-D-glucose; dTDP-4-acetamido-4,6-dideoxy-D-glucose; UDP-N-acetyl-D-mannosaminouronate; dTDP-D-fucose; dTDP-4-oxo-6-deoxy-D-glucose; dTDP-3-oxo-6-deoxy-D-glucose; dTDP-3-amino-3,6-dideoxy-D-glucose; UDP-N-acetyl-D-galactosaminuronic acid; CDP-4-dehydro-3,6-dideoxy-D-glucose epimer; CDP-ascarylose; UDP-2,3-diacetamido-2,3-dideoxy-alpha-D-glucuronate; UDP-2,3-diacetamido-2,3-dideoxy-alpha-D-mannuronate; UDP-2-acetamido-2,6-dideoxy-beta-L-arabino-hexos-4-ulose; dTDP-3-amino-3,6-dideoxy-alpha-D-galactopyranose; dTDP-3-dehydro-6-deoxy-alpha-D-galactopyranose; UDP-4-amino-4,6-dideoxy-N-acetyl-beta-L-altrosamine; UDP-2,4-bis(acetamido)-2,4,6-trideoxy-beta-L-altropyranose; 2,4-Bis(acetamido)-2,4,6-trideoxy-beta-L-altropyranose; Pseudaminic acid; CMP-pseudaminic acid; dTDP-3-acetamido-3,6-dideoxy-alpha-D-galactopyranose; UDP-2-acetamido-3-amino-2,3-dideoxy-alpha-D-glucuronate; UDP-2-acetamido-2-deoxy-alpha-D-ribo-hex-3-uluronate; dTDP-4-acetamido-4,6-dideoxy-alpha-D-galactose; GDP-4-dehydro-3,6-dideoxy-alpha-D-mannose; GDP-beta-L-colitose; GDP-4-amino-4,6-dideoxy-alpha-D-mannose; GDP-4-acetamido-4,6-dideoxy-alpha-D-mannose; dTDP-alpha-D-fucofuranose; UDP-2-acetamido-2,6-dideoxy-beta-L-talose; UDP-2-acetamido-2,6-dideoxy-beta-L-lyxo-4-hexulose; UDP-N-acetyl-beta-L-fucosamine; UDP-2-acetamido-2-deoxy-alpha-D-galacturonamide; UDP-2,3-dideoxy-2-acetamido-3-acetamidino-alpha-D-mannuronic acid; UDP-2-acetamido-4-(D-alanylamino)-2,4,6-trideoxy-alpha-D-glucopyranose; UDP-2-acetamido-4-(D-alanylamino)-2,4,6-trideoxy-alpha-D-mannopyranose; 2-Acetamido-4-(D-alanylamino)-2,4,6-trideoxy-D-mannopyranose; 5-N-Acetyl-7-N-(D-alanyl)-legionaminic acid; CMP-5-N-acetyl-7-N-(D-alanyl)-legionaminic acid; UDP-2,4-diacetamido-2,4,6-trideoxy-beta-L-idose; UDP-2,4-diacetamido-2,4,6-trideoxy-beta-L-gulose; 2,4-Diacetamido-2,4,6-trideoxy-beta-L-gulose; 5,7-Diacetamido-3,5,7,9-tetradeoxy-L-glycero-D-galacto-non-2-ulosonic acid; CMP-5,7-diacetamido-3,5,7,9-tetradeoxy-L-glycero-D-galacto-non-2-ulosonic acid; dTDP-3-acetamido-3,6-dideoxy-alpha-D-glucose; UDP-2-acetamido-2,6-dideoxy-beta-L-mannose; UDP-2-acetamido-2,6-dideoxy-beta-L-glucose; UDP-2-acetamido-2,6-dideoxy-alpha-D-galactose; UDP-2-acetamido-2,6-dideoxy-alpha-D-glucose; UDP-2,6-dideoxy-2-acetamidino-beta-L-galactose; UDP-4-amino-4,6-dideoxy-N-acetyl-beta-L-idosamine; GDP-N-formyl-alpha-D-perosamine; UDP-2-acetamido-4-amino-2,4,6-trideoxy-D-galactose; UDP-2-acetamido-2-deoxy-L-altruronic acid

Modules complete in this genome
- CMP-KDO biosynthesis, ribulose-5P => CMP-KDO (M00063)
- dTDP-L-Rha biosynthesis, Glc-1P => dTDP-L-Rha (M00793)
- GDP-L-Fuc biosynthesis, GDP-Man => GDP-L-Fuc (M01016)

Related pathways
- Amino sugar and nucleotide sugar metabolism
